Pathway: Histidine metabolism - Haloterrigena alkaliphila
KEGG pathway hakz00340
Organism: Haloterrigena alkaliphila (Prokaryotes > Archaea > Methanobacteriota > Haloterrigena)
Derived from the reference map by orthology, which does not show that the pathway is active here.
Class: Metabolism > Amino acid metabolism

Histidine biosynthesis, PRPP => histidine (module M00026, complete in this genome):
(1) 5-Phospho-alpha-D-ribose 1-diphosphate <=> 1-(5-Phospho-D-ribosyl)-ATP. 1-(5-Phospho-D-ribosyl)-ATP + Diphosphate <=> ATP + 5-Phospho-alpha-D-ribose 1-diphosphate (R01071, EC 2.4.2.17). Catalysed by ATP phosphoribosyltransferase: hisG (J0X25_07190).
(2) 1-(5-Phospho-D-ribosyl)-ATP => Phosphoribosyl-AMP. 1-(5-Phospho-D-ribosyl)-ATP + H2O <=> Phosphoribosyl-AMP + Diphosphate (R04035, EC 3.6.1.31). Catalysed by phosphoribosyl-ATP pyrophosphohydrolase: hisE (J0X25_05460).
(3) Phosphoribosyl-AMP => 5-(5-Phospho-D-ribosylaminoformimino)-1-(5-phosphoribosyl)-imidazole-4-carboxamide. Phosphoribosyl-AMP + H2O <=> 5-(5-Phospho-D-ribosylaminoformimino)-1-(5-phosphoribosyl)-imidazole-4-carboxamide (R04037, EC 3.5.4.19). Catalysed by phosphoribosyl-AMP cyclohydrolase: hisI (J0X25_06900).
(4) 5-(5-Phospho-D-ribosylaminoformimino)-1-(5-phosphoribosyl)-imidazole-4-carboxamide <=> N-(5'-Phospho-D-1'-ribulosylformimino)-5-amino-1-(5''-phospho-D-ribosyl)-4-imidazolecarboxamide (R04640, EC 5.3.1.16). Catalysed by phosphoribosylformimino-5-aminoimidazole carboxamide ribotide isomerase: hisA (J0X25_07045).
(5) N-(5'-Phospho-D-1'-ribulosylformimino)-5-amino-1-(5''-phospho-D-ribosyl)-4-imidazolecarboxamide => D-erythro-1-(Imidazol-4-yl)glycerol 3-phosphate. N-(5'-Phospho-D-1'-ribulosylformimino)-5-amino-1-(5''-phospho-D-ribosyl)-4-imidazolecarboxamide + L-Glutamine <=> D-erythro-1-(Imidazol-4-yl)glycerol 3-phosphate + 1-(5'-Phosphoribosyl)-5-amino-4-imidazolecarboxamide + L-Glutamate (R04558, EC 4.3.2.10). Catalysed by imidazole glycerol-phosphate synthase subunit HisF: hisF (J0X25_15685); imidazole glycerol-phosphate synthase subunit HisH: hisH (J0X25_03685).
(6) D-erythro-1-(Imidazol-4-yl)glycerol 3-phosphate => 3-(Imidazol-4-yl)-2-oxopropyl phosphate. D-erythro-1-(Imidazol-4-yl)glycerol 3-phosphate <=> 3-(Imidazol-4-yl)-2-oxopropyl phosphate + H2O (R03457, EC 4.2.1.19). Catalysed by imidazoleglycerol-phosphate dehydratase: hisB (J0X25_07060).
(7) 3-(Imidazol-4-yl)-2-oxopropyl phosphate <=> L-Histidinol phosphate. L-Histidinol phosphate + 2-Oxoglutarate <=> 3-(Imidazol-4-yl)-2-oxopropyl phosphate + L-Glutamate (R03243, EC 2.6.1.9). Catalysed by histidinol-phosphate aminotransferase: hisC (J0X25_16210).
(8) L-Histidinol phosphate => L-Histidinol. L-Histidinol phosphate + H2O <=> L-Histidinol + Orthophosphate (R03013, EC 3.1.3.15). Catalysed by histidinol-phosphatase (PHP family): J0X25_04870.
(9) L-Histidinol => L-Histidinal. L-Histidinol + NAD+ <=> L-Histidinal + NADH + H+ (R03012, EC 1.1.1.23). Catalysed by histidinol dehydrogenase: hisD (J0X25_16050).
(10) L-Histidinal => L-Histidine. L-Histidinal + H2O + NAD+ <=> L-Histidine + NADH + H+ (R01163, EC 1.1.1.23). Catalysed by histidinol dehydrogenase: hisD.

Further reactions:
  Imidazole-4-acetaldehyde => Imidazole-4-acetate. Imidazole-4-acetaldehyde + NAD+ + H2O <=> Imidazole-4-acetate + NADH + H+ (R04065, EC 1.2.1.3). Catalysed by aldehyde dehydrogenase (NAD+): J0X25_02495, J0X25_04470, J0X25_12690, J0X25_16275.

Modules complete in this genome:
  Histidine biosynthesis, PRPP => histidine (M00026)
